Galactose metabolism in Leeuwenhoekiella blandensis MED217

Class: Carbohydrate metabolism. Proteins placed by automatic annotation (unreviewed entries).

Member: UDP-glucose--hexose-1-phosphate uridylyltransferase (EC 2.7.7.12). Genes: MED217_16035 (A3XI25)
  alpha-D-galactose 1-phosphate + UDP-alpha-D-glucose = alpha-D-glucose 1-phosphate + UDP-alpha-D-galactose [RHEA:13989]
Member: UDP-glucose 4-epimerase (EC 5.1.3.2). Genes: MED217_16045 (A3XI22)
  UDP-alpha-D-glucose = UDP-alpha-D-galactose [RHEA:22168]
